One subsystem of EMBL GEMs Acetobacter okinawensis JCM 25146, a genome-scale metabolic model of Acetobacter okinawensis JCM 25146: 3 reactions and 4 genes.
The model file names no subsystems; reactions are grouped by the subsystem or pathway that their identifiers have in BiGG, VMH, KEGG or MetaCyc, so a group may be only a fragment of its pathway.

1. Glutamine synthetase, EC 6.3.1.2
   ATP + L-Glutamate + Ammonium -> ADP + L-Glutamine + H+ + Phosphate  (cytosol)
   Genes: WP_025826262.1

2. Glutaminase, EC 6.3.5.5
   L-Glutamine + H2O -> L-Glutamate + Ammonium  (cytosol)
   Genes: WP_025825518.1 or WP_025826747.1

3. Glutamate Decarboxylase, EC 4.1.1.15
   L-Glutamate + H+ -> 4-Aminobutanoate + CO2  (cytosol)
   Genes: WP_025826542.1

Subsystem: Glutamate metabolism